Pathway: Pentose phosphate pathway - Clostridium tyrobutyricum
KEGG pathway ctyk00030
Organism: Clostridium tyrobutyricum (Prokaryotes > Bacteria > Clostridia > Clostridium)
The steps and any description are KEGG's general ones. This genome's genes are matched to them by orthology.
Class: Metabolism > Carbohydrate metabolism

Pentose phosphate pathway, non-oxidative phase, fructose-6P => ribose-5P (module M00007, complete in this genome):
(1) D-Fructose 6-phosphate + D-Glyceraldehyde 3-phosphate <=> D-Erythrose 4-phosphate + D-Xylulose 5-phosphate (R01067, EC 2.2.1.1). Catalysed by transketolase: tkt (CTK_C09210), CTK_C07540, CTK_C07550, CTK_C23750.
(2) D-Erythrose 4-phosphate + D-Fructose 6-phosphate <=> Sedoheptulose 7-phosphate + D-Glyceraldehyde 3-phosphate. Sedoheptulose 7-phosphate + D-Glyceraldehyde 3-phosphate <=> D-Erythrose 4-phosphate + D-Fructose 6-phosphate (R08575, EC 2.2.1.2). Catalysed by transaldolase: CTK_C23740.
(3) Sedoheptulose 7-phosphate + D-Glyceraldehyde 3-phosphate <=> D-Ribose 5-phosphate + D-Xylulose 5-phosphate (R01641, EC 2.2.1.1). Catalysed by transketolase: tkt, CTK_C07540, CTK_C07550, CTK_C23750.
(4) D-Xylulose 5-phosphate <=> D-Ribulose 5-phosphate. D-Ribulose 5-phosphate <=> D-Xylulose 5-phosphate (R01529, EC 5.1.3.1). Catalysed by ribulose-phosphate 3-epimerase: rpe (CTK_C18350).
(5) D-Ribulose 5-phosphate <=> D-Ribose 5-phosphate. D-Ribose 5-phosphate <=> D-Ribulose 5-phosphate (R01056, EC 5.3.1.6). Catalysed by ribose 5-phosphate isomerase A: rpiA (CTK_C07400); ribose 5-phosphate isomerase B: rpiB (CTK_C01400), CTK_C23730.

Pentose phosphate pathway (Pentose phosphate cycle) (module M00004, partly present):
(1) beta-D-Glucose 6-phosphate => D-Glucono-1,5-lactone 6-phosphate. Reaction R02736 or R10907. No gene is listed for this step.
(2) D-Glucono-1,5-lactone 6-phosphate => 6-Phospho-D-gluconate. Reaction R02035. No gene is listed for this step.
(3) 6-Phospho-D-gluconate => D-Ribulose 5-phosphate. Reaction R01528 or R10221. No gene is listed for this step.
(4) D-Ribulose 5-phosphate <=> D-Xylulose 5-phosphate. Reaction R01529 (rpe), as in step 4 of module M00007.
(5) From the product of step 3: D-Ribulose 5-phosphate <=> D-Ribose 5-phosphate. Reaction R01056 (rpiA, rpiB, CTK_C23730), as in step 5 of module M00007.
(6) D-Ribose 5-phosphate + D-Xylulose 5-phosphate <=> Sedoheptulose 7-phosphate + D-Glyceraldehyde 3-phosphate. Reaction R01641 (tkt, CTK_C07540, CTK_C07550, CTK_C23750), as in step 3 of module M00007.
(7) Sedoheptulose 7-phosphate + D-Glyceraldehyde 3-phosphate <=> D-Erythrose 4-phosphate + D-Fructose 6-phosphate. Reaction R08575 (CTK_C23740), as in step 2 of module M00007.
(8) D-Erythrose 4-phosphate + D-Xylulose 5-phosphate <=> D-Fructose 6-phosphate + D-Glyceraldehyde 3-phosphate. Reaction R01067 (tkt, CTK_C07540, CTK_C07550, CTK_C23750), as in step 1 of module M00007.
(9) D-Fructose 6-phosphate <=> alpha-D-Glucose 6-phosphate. alpha-D-Glucose 6-phosphate <=> D-Fructose 6-phosphate (R13199, EC 5.3.1.9). Catalysed by glucose-6-phosphate isomerase: pgi (CTK_C26180).
(10) alpha-D-Glucose 6-phosphate <=> beta-D-Glucose 6-phosphate (R02739, EC 5.3.1.9). Catalysed by glucose-6-phosphate isomerase: pgi.

Formaldehyde assimilation, ribulose monophosphate pathway (module M00345, partly present):
(1) D-Ribulose 5-phosphate + Formaldehyde <=> D-arabino-Hex-3-ulose 6-phosphate. Reaction R05338. No gene is listed for this step.
(2) D-arabino-Hex-3-ulose 6-phosphate <=> D-Fructose 6-phosphate. Reaction R05339. No gene is listed for this step.
(3) D-Fructose 6-phosphate => D-Fructose 1,6-bisphosphate. ATP + D-Fructose 6-phosphate <=> ADP + D-Fructose 1,6-bisphosphate (R00756, EC 2.7.1.11). Catalysed by 6-phosphofructokinase 1: pfkA (CTK_C27660), CTK_C07630.
(4) D-Fructose 1,6-bisphosphate <=> D-Glyceraldehyde 3-phosphate. D-Fructose 1,6-bisphosphate <=> Glycerone phosphate + D-Glyceraldehyde 3-phosphate (R01068, EC 4.1.2.13). Catalysed by fructose-bisphosphate aldolase, class II: fba (CTK_C01890), CTK_C05370.

Further reactions:
D-Ribose 5-phosphate <=> 5-Phospho-alpha-D-ribose 1-diphosphate. ATP + D-Ribose 5-phosphate <=> AMP + 5-Phospho-alpha-D-ribose 1-diphosphate (R01049, EC 2.7.6.1). Catalysed by ribose-phosphate pyrophosphokinase: prs (CTK_C29510).
D-Fructose 1,6-bisphosphate => D-Fructose 6-phosphate. D-Fructose 1,6-bisphosphate + H2O <=> D-Fructose 6-phosphate + Orthophosphate (R00762, EC 3.1.3.11). Catalysed by fructose-1,6-bisphosphatase III: fbp (CTK_C11800).
alpha-D-Glucose 6-phosphate <=> beta-D-Fructose 6-phosphate (R02740, EC 5.3.1.9). Catalysed by glucose-6-phosphate isomerase: pgi.
D-Gluconic acid <=> 2-Keto-D-gluconic acid. D-Gluconic acid + NADP+ <=> 2-Keto-D-gluconic acid + NADPH + H+ (R01739, EC 1.1.1.215). Catalysed by glyoxylate/hydroxypyruvate/2-ketogluconate reductase: CTK_C12640.
D-Ribose <=> D-Ribose 5-phosphate. ATP + D-Ribose <=> ADP + D-Ribose 5-phosphate (R01051, EC 2.7.1.15). Catalysed by ribokinase: CTK_C13200.
alpha-D-Ribose 1-phosphate <=> D-Ribose 5-phosphate (R01057, EC 5.4.2.2, 5.4.2.7). Catalysed by phosphoglucomutase: pgm (CTK_C08610); phosphopentomutase: deoB (CTK_C06100).
2-Deoxy-D-ribose 1-phosphate <=> 2-Deoxy-D-ribose 5-phosphate (R02749, EC 5.4.2.7). Catalysed by phosphopentomutase: deoB.
Deoxyribose <=> 2-Deoxy-D-ribose 5-phosphate. 2-Deoxy-D-ribose 5-phosphate + ADP <=> Deoxyribose + ATP (R02750, EC 2.7.1.15). Catalysed by ribokinase: CTK_C13200.

Modules complete in this genome:
PRPP biosynthesis, ribose-5P => PRPP (M00005)
Pentose phosphate pathway, non-oxidative phase, fructose-6P => ribose-5P (M00007)
